MapMan bin: Cell division > meiotic recombination > DNA strand exchange > RAD51c-XRCC3 accessory DSB repair heterodimer
Species: Lotus japonicus
Database: MapMan bin assignment (MapMan store resource 543)
Identifier: 13.3.4.3
Parent bin: Cell division > meiotic recombination > DNA strand exchange
Child terms with annotated genes: Cell division > meiotic recombination > DNA strand exchange > RAD51c-XRCC3 accessory DSB repair heterodimer > component RAD51C (1); Cell division > meiotic recombination > DNA strand exchange > RAD51c-XRCC3 accessory DSB repair heterodimer > component XRCC3 (1)

Cell division > meiotic recombination > DNA strand exchange > RAD51c-XRCC3 accessory DSB repair heterodimer > component RAD51C (1):
- lotjagi3g1v0435300

Cell division > meiotic recombination > DNA strand exchange > RAD51c-XRCC3 accessory DSB repair heterodimer > component XRCC3 (1):
lotjagi6g1v0021400
